Organism: Cucumis sativus L.
Source: MapMan bin assignment (PLAZA 5.0)

Genes assigned to this bin (2):
- CsaV3_4G030970
- CsaV3_5G008790

MapMan bin: Protein biosynthesis > ribosome biogenesis > large ribosomal subunit (LSU) > LSU proteome > component RPL35a
Identifier: 17.1.2.1.36
Parent bin: Protein biosynthesis > ribosome biogenesis > large ribosomal subunit (LSU) > LSU proteome
